Organism: Sipha flava. Proteins placed by automatic annotation (unreviewed entries).

Sub-pathway: dTMP from thymine
Step 1 of 2: thymidine phosphorylase (EC 2.4.2.4); pyrimidine-nucleoside phosphorylase (EC 2.4.2.2). Genes: LOC112682783 (A0A2S2QV25)
  thymidine + phosphate = 2-deoxy-alpha-D-ribose 1-phosphate + thymine [RHEA:16037]

Pathway: dTMP biosynthesis via salvage pathway (pyrimidine metabolism) in Sipha flava.
